Homologous recombination - Larus michahellis (yellow-legged gull)
KEGG pathway lmic03440
Organism: Larus michahellis (yellow-legged gull) (Eukaryotes > Animals > Birds > other Neoaves)
Projected from a reference pathway through KEGG orthologs, so not all of it need apply to this organism.
Only part of this genome's gene assignments is listed here.
Class: Genetic Information Processing > Replication and repair

Homologous recombination (HR) is essential for the accurate repair of DNA double-strand breaks (DSBs), potentially lethal lesions. HR takes place in the late S-G2 phase of the cell cycle and involves the generation of a single-stranded region of DNA, followed by strand invasion, formation of a Holliday junction, DNA synthesis using the intact strand as a template, branch migration and resolution. It is investigated that RecA/Rad51 family proteins play a central role. The breast cancer susceptibility protein Brca2 and the RecQ helicase BLM (Bloom syndrome mutated) are tumor suppressors that maintain genome integrity, at least in part, through HR.

Interactions and regulation (reference wiring, genes placed by orthology)
Key: -> activation, -| inhibition, => induced expression, =| repressed expression, --- binding, -+- dissociation, ..> indirect effect, -/- lost interaction, ... state change.
ATM phosphorylates BRCA1
BRCA1 --- BRIP1; BARD1; PALB2; ABRAXAS1
BRCA1 is linked to BRCA2 and SEM1 (relation type not given)
BRIP1 --- TOPBP1
BRCA2 --- SEM1
PALB2 --- BRCA2
RAD50 --- MRE11
RAD50 is linked to NBN (relation type not given)
BABAM1 --- BABAM2; BRCC3; ABRAXAS1
BABAM1 is linked to UIMC1 (relation type not given)

Genes
PNPT1 (141740244): polyribonucleotide nucleotidyltransferase [K00962; EC 2.7.7.8]
CDK1 (141744716): cyclin-dependent kinase 1 [K02087; EC 2.7.11.22, 2.7.11.23]
CDK2 (141734054): cyclin-dependent kinase 2 [K02206; EC 2.7.11.22]
MCM5 (141737763): DNA replication licensing factor MCM5 [K02209; EC 5.6.2.3]
MCM7 (141737099): DNA replication licensing factor MCM7 [K02210; EC 5.6.2.3]
MCM4 (141739531): DNA replication licensing factor MCM4 [K02212; EC 5.6.2.3]
CHEK1 (141732319): serine/threonine-protein kinase CHEK1 [K02216; EC 2.7.11.1]
POLD2 (141733327): DNA polymerase delta subunit 2 [K02328]
MCM2 (141749262): DNA replication licensing factor MCM2 [K02540; EC 5.6.2.3]
MCM3 (141740149): DNA replication licensing factor MCM3 [K02541; EC 5.6.2.3]
MCM6 (141746840): DNA replication licensing factor MCM6 [K02542; EC 5.6.2.3]
RAD1 (141736263): cell cycle checkpoint protein [K02830; EC 3.1.11.2]
TOP3A (141748049): DNA topoisomerase III [K03165; EC 5.6.2.1]
TOP3B (141750548): DNA topoisomerase III [K03165; EC 5.6.2.1]
POLD3 (141737491): DNA polymerase delta subunit 3 isoform X1 [K03504]
POLD4 (141742909): DNA polymerase delta subunit 4 [K03505]
RAD51 (141741659): (RefSeq) DNA repair protein RAD51 homolog 1 [K04482]
ATM (141736216): serine-protein kinase ATM [K04728; EC 2.7.11.1]
ATR (141744750): serine/threonine-protein kinase ATR [K06640; EC 2.7.11.1]
CHEK2 (141750794): serine/threonine-protein kinase CHEK2 [K06641; EC 2.7.11.1]
RAD17 (141736606): cell cycle checkpoint protein [K06662]
RPA1 (141746613): replication protein A 70 kDa DNA-binding subunit [K07466]
MLH1 (141739012): DNA mismatch repair protein Mlh1 [K08734]
MSH6 (141740350): DNA mismatch repair protein Msh6 isoform X1 [K08737]
BRCA2 (141735251): breast cancer 2 susceptibility protein [K08775]
SLX4 (141747543): structure-specific endonuclease subunit SLX4 (BTB/POZ domain-containing protein 12) [K10484]
UBE2N (141738877): ubiquitin-conjugating enzyme E2 N [K10580; EC 2.3.2.23]
HERC2 (141751407): E3 ubiquitin-protein ligase HERC2 [K10595; EC 2.3.2.26]
BRCA1 (141732732): breast cancer type 1 susceptibility protein [K10605; EC 2.3.2.27]
RAD18 (141749467): E3 ubiquitin-protein ligase RAD18 [K10627; EC 2.3.2.27]
BARD1 (141746745): BRCA1-associated RING domain protein 1 [K10683]
UBE2V2 (141739533): ubiquitin-conjugating enzyme E2 variant [K10704]
UBE2V1 (141750486): ubiquitin-conjugating enzyme E2 variant [K10704]
TOPBP1 (141738965): topoisomerase (DNA) II binding protein 1 [K10728]
RPA2 (141733144): replication protein A 32 kDa subunit [K10739]
RPA3 (141738792): replication protein A 14 kDa subunit [K10740]
DNA2 (141745181): DNA replication ATP-dependent helicase/nuclease Dna2 [K10742; EC 5.6.2.3, 3.1.-.-]
EXO1 (141740045): exonuclease 1 [K10746; EC 3.1.-.-]
MRE11 (141736723): double-strand break repair protein MRE11 [K10865]
RAD50 (141749731): DNA repair protein RAD50 [K10866; EC 3.6.-.-]
NBN (141739672): nibrin [K10867]
RAD51B (141742480): RAD51-like protein 1 [K10869]
RAD51C (141746488): RAD51-like protein 2 [K10870]
RAD51D (141746604): RAD51-like protein 3 [K10871]
RAD54L (141747069): DNA repair and recombination protein RAD54 and RAD54-like protein [K10875; EC 5.6.2.-]
RAD54B (141739690): DNA repair and recombination protein RAD54B [K10877; EC 5.6.2.-]
XRCC2 (141738614): DNA-repair protein XRCC2 [K10879]
XRCC3 (141742203): DNA-repair protein XRCC3 [K10880]
SEM1 (141738782): (RefSeq) 26S proteasome complex subunit SEM1 [K10881]
FANCM (141742120): fanconi anemia group M protein [K10896]
PALB2 (141747087): partner and localizer of BRCA2 [K10897]
BLM (141748977): bloom syndrome protein [K10901; EC 5.6.2.4]
RECQL5 (141751024): ATP-dependent DNA helicase Q5 [K10902; EC 5.6.2.4]
HUS1 (141739095): HUS1 checkpoint protein [K10903]
ATRIP (141749571): ATR interacting protein [K10905]
RMI1 (141735854): RecQ-mediated genome instability protein 1 [K10990]
RAD9A (141742910): cell cycle checkpoint control protein RAD9A [K10994; EC 3.1.11.2]
PDS5B (141735217): sister chromatid cohesion protein PDS5 [K11267]
PDS5A (141743520): sister chromatid cohesion protein PDS5 [K11267]
141739415: histone H1 [K11275]
BRCC3 (141749018): BRCA1/BRCA2-containing complex subunit 3 [K11864; EC 3.4.19.-]
BABAM2 (141740660): BRCA1-A complex subunit BRE [K12173]
PIF1 (141747361): ATP-dependent DNA helicase PIF1 [K15255; EC 5.6.2.3]
GEN1 (141741351): holliday junction resolvase GEN1/YEN1 [K15338; EC 3.1.-.-]
BRIP1 (141746677): fanconi anemia group J protein [K15362; EC 5.6.2.3]
RMI2 (141747001): RecQ-mediated genome instability protein 2 [K15365]
PIAS4 (141734306): E3 SUMO-protein ligase PIAS4 [K16065; EC 2.3.2.27]
ABRAXAS1 (141743794): BRCA1-A complex subunit Abraxas [K20774]
UIMC1 (141749934): BRCA1-A complex subunit RAP80 [K20775]
BABAM1 (141734176): BRISC and BRCA1-A complex member 1 [K20776]
TP53BP1 (141748284): tumor suppressor p53-binding protein 1 [K20915]
NSMCE2 (141739815): E3 SUMO-protein ligase NSE2 [K22756; EC 2.3.2.-]
FIGNL1 (141739304): fidgetin-like protein 1 [K22766; EC 5.6.2.-]
SMC5 (141736268): structural maintenance of chromosomes protein 5 [K22803]
SPIDR (141739527): DNA repair-scaffolding protein [K22806]
NSMCE1 (141747198): non-structural maintenance of chromosomes element 1 [K22817; EC 2.3.2.27]
141737115: non-structural maintenance of chromosomes element 3 [K22823]
NSMCE4A (141744409): non-structural maintenance of chromosomes element 4 [K22825]
ZSWIM7 (141746878): zinc finger SWIM domain-containing protein 7 [K25770]
